Organism: Rhizophagus irregularis. Proteins placed by automatic annotation (unreviewed entries).

Member: enoyl-CoA hydratase 2 (EC 4.2.1.119); (3R)-hydroxyacyl-CoA dehydrogenase (EC 1.1.1.n12). Genes: RhiirA4_524783 (A0A2I1GNQ9)
  a (3R)-3-hydroxyacyl-CoA = a (2E)-enoyl-CoA + H2O [RHEA:26526]
  a (3R)-3-hydroxyacyl-CoA + NAD(+) = a 3-oxoacyl-CoA + NADH + H(+) [RHEA:32711]
Other members. Genes: RhiirA4_329468 (A0A2I1H9E9)

Pathway: fatty acid beta-oxidation (lipid metabolism) in Rhizophagus irregularis.
